Nucleotides and nucleic acids in Pseudarcicella hirudinis E92 LMG 26720 CCM 7988
Subsystem of EMBL GEMs Pseudarcicella hirudinis E92 LMG 26720 CCM 7988, a genome-scale metabolic model of Pseudarcicella hirudinis E92 LMG 26720 CCM 7988. It holds 3 reactions and 4 genes.
The model file names no subsystems; reactions are grouped by the subsystem or pathway that their identifiers have in BiGG, VMH, KEGG or MetaCyc, so a group may be only a fragment of its pathway.

- ATP + Deoxycytidine -> ADP + DCMP + H+ in the cytosol. Deoxycytidine kinase (EC 2.7.1.145, 2.7.1.213, 2.7.1.74), encoded by WP_092011703.1.
- ATP + N2-Formyl-N1-(5-phospho-D-ribosyl)glycinamide + L-Glutamine + H2O -> ADP + 2-(Formamido)-N1-(5-phospho-D-ribosyl)acetamidine + L-Glutamate + 2 H+ + Phosphate in the cytosol. Phosphoribosylformylglycinamidine synthase (EC 6.3.5.3), encoded by WP_092012749.1 and WP_092013324.1 and WP_092015573.1.
- 2 H2O + O2 + Urate -> Allantoin + CO2 + Hydrogen peroxide in the cytosol. Uricase (EC 1.7.3.3), no gene assigned.